Organism: Hordeum vulgare subsp. vulgare
Source: BarleyCyc enzyme list, placed on PMN pathways by enzyme name (computationally predicted pathway/genome database)

Reaction steps:
1. acetyl-CoA + 3-methyl-2-oxobutanoate + H2O => (2S)-2-isopropylmalate + coenzyme A + H+ (EC 2.3.3.13)
   enzyme: 2-isopropylmalate synthase, encoded by HORVU.MOREX.r3.5HG0460900
2. (2S)-2-isopropylmalate <=> 2-isopropylmaleate + H2O (EC 4.2.1.33)
   enzyme: (2S)-2-isopropylmalate hydro-lyase (2-isopropylmaleate-forming), encoded by HORVU.MOREX.r3.6HG0551180, HORVU.MOREX.r3.6HG0600220
3. 2-isopropylmaleate + H2O <=> (2R,3S)-3-isopropylmalate (EC 4.2.1.33)
   no enzyme is linked to this step in the database
4. (2R,3S)-3-isopropylmalate + NAD+ => (2S)-2-isopropyl-3-oxosuccinate + NADH + H+ (EC 1.1.1.85)
   enzyme: 3-isopropylmalate dehydrogenase, encoded by HORVU.MOREX.r3.2HG0214780
5. H+ + (2S)-2-isopropyl-3-oxosuccinate => 4-methyl-2-oxopentanoate + CO2 (spontaneous)
6. L-glutamate + 4-methyl-2-oxopentanoate <=> L-leucine + 2-oxoglutarate (EC 2.6.1.6, 2.6.1.42)
   enzyme: leucine transaminase, encoded by HORVU.MOREX.r3.4HG0394630, HORVU.MOREX.r3.1HG0003100, HORVU.MOREX.r3.4HG0414880, HORVU.MOREX.r3.6HG0575220, HORVU.MOREX.r3.1HG0055830, HORVU.MOREX.r3.2HG0188320

Genes (10): HORVU.MOREX.r3.5HG0460900, HORVU.MOREX.r3.6HG0551180, HORVU.MOREX.r3.6HG0600220, HORVU.MOREX.r3.2HG0214780, HORVU.MOREX.r3.4HG0394630, HORVU.MOREX.r3.1HG0003100, HORVU.MOREX.r3.4HG0414880, HORVU.MOREX.r3.6HG0575220, HORVU.MOREX.r3.1HG0055830, HORVU.MOREX.r3.2HG0188320

Pathway name: L-leucine biosynthesis

Identifier: LEUSYN-PWY
Pathway class: L-leucine Biosynthesis
Part of: superpathway of branched chain amino acid biosynthesis
Linked pathways: 3-methyl-2-oxobutanoate -> L-valine biosynthesis
Evidence in the reference record: experimental

Summary (from the reference record of this pathway):
All three branched-chain amino acids, leucine, isoleucine and valine, are essential amino acids, which human and animals must obtain from their diet. The biosynthesis pathways in plants are largely inferred from microbial pathways. Valine and leucine are both derived from pyruvate. Their biosynthesis shares the same initial steps. On the other hand, isoleucine is derived from threonine. However, the isoleucine biosynthesis pathway is almost parallel to valine biosynthesis, except for its first step which involves a threonine deaminase. These two pathways share four common enzymes, each enzyme has dual substrate specificity. Many steps in the branched-chain amino acid biosynthesis pathways are commercially significant targets for herbicides. They include threonine deaminase, acetolactate synthase, and ketol-acid reductoisomerase. This pathway occurs in plastids.
